Organism: Setaria italica
Source: MapMan bin assignment (PLAZA 5.0)

Genes assigned to this bin (1):
- Seita.2G117000

MapMan bin: Photosynthesis > photophosphorylation > photosystem I > PS-I complex > component PsaE
Identifier: 1.1.4.2.5
Parent bin: Photosynthesis > photophosphorylation > photosystem I > PS-I complex
